Opioid Signalling

Organism: Caenorhabditis elegans
Source: Reactome R-CEL-111885

Inferred computationally, by protein orthology, from the curated human pathway; names of forms and residue numbers follow that pathway's proteins.

PMID: 9218123, 9422713, 16612131

Parent pathway: G alpha (i) signalling events
Sub-pathways:
- G-protein activation
- DARPP-32 events
- G-protein mediated events

Members (sub-pathways included) (42): A0A2C9C3A4, B0563.7, F16C3.1, H09F14.1, T09B4.4, acy-1, acy-2, acy-3, acy-4, cal-1, cal-2, cal-3, cal-4, ckk-1, egl-30, egl-8, gpa-16, gpa-18, gpa-4, gpa-5, gpa-6, gpb-1, gpb-2, gpc-1, gpc-2, grk-2, gsa-1, kin-1, kin-2, npr-16, npr-17, npr-18, npr-23, npr-24, npr-26, npr-28, pat-10, pde-1, pde-4, pkc-2, tnc-2, tpa-1